Phosphonate and phosphinate metabolism in Acidovorax sp. (strain JS42)
Subsystem of Path2Models BMID000000140574, a genome-scale metabolic model of Acidovorax sp. (strain JS42). It holds 2 reactions and 2 genes.
The model assigns no subsystems; reactions are grouped by the KEGG pathway of their KEGG reaction, so a group may be only a fragment of its pathway. Arrows are two-way because the pipeline did not curate directions.

1. acetyl-CoA:demethylphosphinothricin N-acetyltransferase, EC 2.3.1.-
   H(+) + CoA + N-acetyl demethylphosphinothricin <-> acetyl-CoA(4-) + demethyl-phosphinothricin  (intracellular)
   Genes: Ajs_3356

2. R04249, EC 1.1.99.-
   (2-aminoethyl)phosphonic acid zwitterion <-> 1-hydroxy-2-aminoethylphosphonic acid  (intracellular)
   Genes: Ajs_3717

Genes: Ajs_3356, Ajs_3717